Acylcarnitine (7Z)-hexadec-7-enoylcarnitine (SMP0124265, PW125721)

Organism: Homo sapiens
Category: Metabolite Pathway / Metabolic

Description
(7Z)-hexadec-7-enoylcarnitine is an acylcarnitine. The general role of acylcarnitines is to transport acyl-groups, organic acids and fatty acids, from the cytoplasm into the mitochondria so that they can be broken down to produce energy. As part of this process, (7Z)-hexadec-7-enoic acid is first transported into the cell via the long-chain fatty acid transport protein 1 (FATP1). Once inside the cell it undergoes a reaction to form an acyl-CoA derivative called (7Z)-hexadec-7-enoyl-CoA. This reaction is facilitated by the long-chain fatty-acid CoA ligase 1 protein, which adds a CoA moiety to appropriate acyl groups. Many acyl-CoA groups will then further react with other zwitterionic compounds such as carnitine (to form acylcarnitines) and amino acids (to form acyl amides). The carnitine needed to form acylcarnitines inside the cell is transported into the cell by the organic cation/carnitine transporter 2. In forming an acylcarnitine derivative, (7Z)-hexadec-7-enoyl-CoA reacts with L-carnitine to form (7Z)-hexadec-7-enoylcarnitine. This reaction is catalyzed by carnitine O-palmitoyltransferase. This enzyme resides in the mitochondrial outer membrane. While this reaction takes place, the (7Z)-hexadec-7-enoylcarnitine is moved into the mitochondrial intermembrane space. Following the reaction, the newly synthesized acylcarnitine is transported into the mitochondrial matrix by a mitochondrial carnitine/acylcarnitine carrier protein found in the mitochondrial inner membrane. Once in the matrix, (7Z)-hexadec-7-enoylcarnitine can react with the carnitine O-palmitoyltransferase 2 enzyme found in the mitochondrial inner membrane to once again form (7Z)-hexadec-7-enoyl-CoA and L-carnitine. (7Z)-hexadec-7-enoyl-CoA then enters into the mitochondrial beta-oxidation pathway to form aceytl-CoA. Acetyl-CoA can go on to enter the TCA cycle, or it can react with L-carnitine to form L-acetylcarnitine in a reaction catalyzed by Carnitine O-acetyltransferase. This reaction can occur in both directions, and L-acetylcarnitine and CoA can react to form acetyl-CoA and L-carnitine in certain circumstances. Finally, acetyl-CoA in the cytosol can be catalyzed by acetyl-CoA carboxylase 1 to form malonyl-CoA, which inhibits the action of carnitine O-palmitoyltransferase 1, thereby preventing (7Z)-hexadec-7-enoylcarnitine from forming and thereby preventing it from being transported into the mitochondria.

Proteins
Carnitine O-palmitoyltransferase 1, liver isoform (CPT1A, P50416); Long-chain fatty acid transport protein 1 (SLC27A1, Q6PCB7); Mitochondrial carnitine/acylcarnitine carrier protein (SLC25A20, O43772); Long-chain-fatty-acid--CoA ligase 1 (ACSL1, P33121); Acetyl-CoA carboxylase 1 (ACACA, Q13085); Malonyl-CoA decarboxylase, mitochondrial (MLYCD, O95822); Carnitine O-palmitoyltransferase 2, mitochondrial (CPT2, P23786); Carnitine O-acetyltransferase (CRAT, P43155); Transporter

Genes in the diagram
SLC22A5

Compounds and other labels in the diagram
Acetyl-CoA; Adenosine monophosphate; Adenosine triphosphate; Biotin; Carbon dioxide; Coenzyme A; Fatty Acids; L-Acetylcarnitine; L-Carnitine; Magnesium; Malonyl-CoA; Manganese; Pyrophosphate

Reactions among these elements
1. Malonyl-CoA => Acetyl-CoA + Carbon dioxide; catalysed by Malonyl-CoA decarboxylase, mitochondrial (MLYCD)
2. Acetyl-CoA + L-Carnitine <=> L-Acetylcarnitine + Coenzyme A; catalysed by Carnitine O-acetyltransferase (CRAT)
3. L-Acetylcarnitine + L-Carnitine => Acetyl-CoA + Coenzyme A; catalysed by Carnitine O-acetyltransferase (CRAT)
4. Acetyl-CoA => Malonyl-CoA; catalysed by Acetyl-CoA carboxylase 1 (ACACA)

References
PMID 1607358, PMID 8584017, PMID 14702039, PMID 12189492, PMID 7892212